Organism: Hibiscus syriacus. Proteins placed by automatic annotation (unreviewed entries).

Member: UDP-glucose 4-epimerase (EC 5.1.3.2). Genes: F3Y22_tig00111330pilonHSYRG00190 (A0A6A2YPP2), F3Y22_tig00110912pilonHSYRG00012 (A0A6A2ZE85), F3Y22_tig00110777pilonHSYRG00182 (A0A6A2ZRR2), F3Y22_tig00110319pilonHSYRG00500 (A0A6A3B2F6), F3Y22_tig00004797pilonHSYRG00059 (A0A6A3CKW0), F3Y22_tig00002237pilonHSYRG01550 (A0A6A3CST7)
  UDP-alpha-D-glucose = UDP-alpha-D-galactose [RHEA:22168]
Other members. Genes: F3Y22_tig00112740pilonHSYRG00003 (A0A6A2WU79)

Pathway: galactose metabolism (carbohydrate metabolism) in Hibiscus syriacus.
